# Coenzyme metabolism > biotin biosynthesis > biotin:protein ligase

Organism: Solanum lycopersicum
Source: MapMan bin assignment (MapMan store resource 539)

Genes assigned to this bin (1):
- LOC101252547 (biotin--protein ligase 2-like)

Identifier: 7.6.4
Parent bin: Coenzyme metabolism > biotin biosynthesis
